# Cell wall organisation > cutin and suberin > cuticular lipid formation > alkane-forming pathway > CER1-CER3 alkane-forming complex

Organism: Anthoceros agrestis
Source: MapMan bin assignment (PLAZA 5.0)

Cell wall organisation > cutin and suberin > cuticular lipid formation > alkane-forming pathway > CER1-CER3 alkane-forming complex > aldehyde decarbonylase component CER1 (1):
- AagrBONN_evm.TU.Sc2ySwM_362.1410

Cell wall organisation > cutin and suberin > cuticular lipid formation > alkane-forming pathway > CER1-CER3 alkane-forming complex > aldehyde-generating component CER3 (1):
- AagrBONN_evm.TU.Sc2ySwM_362.2899

Cell wall organisation > cutin and suberin > cuticular lipid formation > alkane-forming pathway > CER1-CER3 alkane-forming complex > electron supply module (3):
- AagrBONN_evm.TU.Sc2ySwM_228.2307
- AagrBONN_evm.TU.Sc2ySwM_344.4474
- AagrBONN_evm.TU.Sc2ySwM_369.606

Identifier: 21.9.1.7.1
Parent bin: Cell wall organisation > cutin and suberin > cuticular lipid formation > alkane-forming pathway
Child terms with annotated genes: Cell wall organisation > cutin and suberin > cuticular lipid formation > alkane-forming pathway > CER1-CER3 alkane-forming complex > aldehyde decarbonylase component CER1 (1); Cell wall organisation > cutin and suberin > cuticular lipid formation > alkane-forming pathway > CER1-CER3 alkane-forming complex > aldehyde-generating component CER3 (1); Cell wall organisation > cutin and suberin > cuticular lipid formation > alkane-forming pathway > CER1-CER3 alkane-forming complex > electron supply module (3)
